# Steroid biosynthesis - Galeopterus variegatus (Sunda flying lemur)
KEGG pathway gvr00100
Organism: Galeopterus variegatus (Sunda flying lemur) (Eukaryotes > Animals > Mammals > Dermoptera)
Projected from a reference pathway through KEGG orthologs, so not all of it need apply to this organism.
Class: Metabolism > Lipid metabolism

Cholesterol biosynthesis, FPP => cholesterol (module M00101, complete in this genome):
1. trans,trans-Farnesyl diphosphate => Presqualene diphosphate. 2 trans,trans-Farnesyl diphosphate <=> Diphosphate + Presqualene diphosphate (R00702, EC 2.5.1.21). Catalysed by farnesyl-diphosphate farnesyltransferase: FDFT1 (103593364).
2. Presqualene diphosphate => Squalene. Presqualene diphosphate + NADPH + H+ <=> Diphosphate + Squalene + NADP+ (R02872, EC 2.5.1.21). Catalysed by farnesyl-diphosphate farnesyltransferase: FDFT1.
3. Squalene => (S)-2,3-Epoxysqualene. Squalene + Oxygen + [Reduced NADPH---hemoprotein reductase] <=> (S)-2,3-Epoxysqualene + [Oxidized NADPH---hemoprotein reductase] + H2O (R02874, EC 1.14.14.17). Catalysed by squalene monooxygenase: SQLE (103597602).
4. (S)-2,3-Epoxysqualene <=> Lanosterol (R03199, EC 5.4.99.7). Catalysed by lanosterol synthase: LSS (103594728).
5. Lanosterol => 4,4-Dimethyl-5alpha-cholesta-8,14,24-trien-3beta-ol. Lanosterol + 3 [Reduced NADPH---hemoprotein reductase] + 3 Oxygen <=> 4,4-Dimethyl-5alpha-cholesta-8,14,24-trien-3beta-ol + Formate + 3 [Oxidized NADPH---hemoprotein reductase] + 4 H2O (R05640, EC 1.14.14.154). Catalysed by sterol 14alpha-demethylase: 103590031.
6. 4,4-Dimethyl-5alpha-cholesta-8,14,24-trien-3beta-ol => 14-Demethyllanosterol. 14-Demethyllanosterol + NADP+ <=> 4,4-Dimethyl-5alpha-cholesta-8,14,24-trien-3beta-ol + NADPH + H+ (R05639, EC 1.3.1.70). Catalysed by Delta14-sterol reductase: TM7SF2 (103596369); Delta14-sterol reductase (lamin-B receptor): LBR (103586688).
7. 14-Demethyllanosterol => 4alpha-Methylzymosterol-4-carboxylate. 14-Demethyllanosterol + 6 Ferrocytochrome b5 + 3 Oxygen + 6 H+ <=> 4alpha-Methylzymosterol-4-carboxylate + 6 Ferricytochrome b5 + 4 H2O (R07509, EC 1.14.18.9). Catalysed by methylsterol monooxygenase: 103582356, MSMO1 (103605034).
8. 4alpha-Methylzymosterol-4-carboxylate => 3-Keto-4-methylzymosterol. 4alpha-Methylzymosterol-4-carboxylate + NADP+ <=> 3-Keto-4-methylzymosterol + NADPH + H+ + CO2 (R07494, EC 1.1.1.170). Catalysed by sterol-4alpha-carboxylate 3-dehydrogenase (decarboxylating): NSDHL (103602164).
9. 3-Keto-4-methylzymosterol => 4alpha-Methylzymosterol. 3-Keto-4-methylzymosterol + NADPH + H+ <=> 4alpha-Methylzymosterol + NADP+ (R07495, EC 1.1.1.270). Catalysed by 17beta-estradiol 17-dehydrogenase / 3beta-hydroxysteroid 3-dehydrogenase: HSD17B7 (103589874).
10. 4alpha-Methylzymosterol => 4alpha-Carboxy-5alpha-cholesta-8,24-dien-3beta-ol. 4alpha-Methylzymosterol + 6 Ferrocytochrome b5 + 3 Oxygen + 6 H+ <=> 4alpha-Carboxy-5alpha-cholesta-8,24-dien-3beta-ol + 6 Ferricytochrome b5 + 4 H2O (R12403, EC 1.14.18.9). Catalysed by methylsterol monooxygenase: 103582356, MSMO1.
11. 4alpha-Carboxy-5alpha-cholesta-8,24-dien-3beta-ol => Zymosterone. 4alpha-Carboxy-5alpha-cholesta-8,24-dien-3beta-ol + NADP+ <=> Zymosterone + NADPH + H+ + CO2 (R12404, EC 1.1.1.170). Catalysed by sterol-4alpha-carboxylate 3-dehydrogenase (decarboxylating): NSDHL.
12. Zymosterone => Zymosterol. Zymosterone + NADPH + H+ <=> Zymosterol + NADP+ (R12405, EC 1.1.1.270). Catalysed by 17beta-estradiol 17-dehydrogenase / 3beta-hydroxysteroid 3-dehydrogenase: HSD17B7.
13. Zymosterol <=> 5alpha-Cholest-8-en-3beta-ol. Zymosterol + NADPH + H+ <=> 5alpha-Cholest-8-en-3beta-ol + NADP+ (R07498, EC 1.3.1.72). Catalysed by Delta24-sterol reductase: DHCR24 (103588469).
14. 5alpha-Cholest-8-en-3beta-ol => Lathosterol. Lathosterol <=> 5alpha-Cholest-8-en-3beta-ol (R03353, EC 5.3.3.5). Catalysed by cholestenol Delta-isomerase: EBP (103589459).
15. Lathosterol => 7-Dehydrocholesterol. Lathosterol + 2 Ferrocytochrome b5 + Oxygen + 2 H+ <=> 7-Dehydrocholesterol + 2 Ferricytochrome b5 + 2 H2O (R07215, EC 1.14.19.20). Catalysed by Delta7-sterol 5-desaturase: SC5D (103607838).
16. 7-Dehydrocholesterol => Cholesterol. Cholesterol + NAD+ <=> 7-Dehydrocholesterol + NADH + H+ (R01451, EC 1.3.1.21). Catalysed by 7-dehydrocholesterol reductase: DHCR7 (103608311). Alternatively: Cholesterol + NADP+ <=> 7-Dehydrocholesterol + NADPH + H+ (R01456, EC 1.3.1.21). Catalysed by 7-dehydrocholesterol reductase: DHCR7.

Cholecalciferol biosynthesis (module M00103, complete in this genome):
1. 7-Dehydrocholesterol => Vitamin D3. 7-Dehydrocholesterol + hn <=> Vitamin D3 (R03311). Non-enzymatic.
2. Vitamin D3 => Calcidiol. Calcidiol + [Oxidized NADPH---hemoprotein reductase] + H2O <=> Vitamin D3 + [Reduced NADPH---hemoprotein reductase] + Oxygen (R03611, EC 1.14.14.24). Catalysed by vitamin D 25-hydroxylase: 103603085.
3. Calcidiol => Calcitriol. Calcidiol + 2 Reduced adrenal ferredoxin + 2 H+ + Oxygen <=> Calcitriol + Oxidized adrenal ferredoxin + H2O (R03610, EC 1.14.15.18). Catalysed by calcidiol 1-monooxygenase (25-hydroxyvitamin D3 1alpha-hydroxylase): 103588480, 103609177.

Further reactions:
- Obtusifoliol => 4alpha-Methyl-5alpha-ergosta-8,14,24(28)-trien-3beta-ol. Obtusifoliol + 3 [Reduced NADPH---hemoprotein reductase] + 3 Oxygen <=> 4alpha-Methyl-5alpha-ergosta-8,14,24(28)-trien-3beta-ol + Formate + 3 [Oxidized NADPH---hemoprotein reductase] + 4 H2O (R05731, EC 1.14.14.154). Catalysed by sterol 14alpha-demethylase: 103590031.
- 4alpha-Methyl-5alpha-ergosta-8,14,24(28)-trien-3beta-ol => 4alpha-Methylfecosterol. 4alpha-Methyl-5alpha-ergosta-8,14,24(28)-trien-3beta-ol + NADPH + H+ <=> 4alpha-Methylfecosterol + NADP+ (R07483, EC 1.3.1.70). Catalysed by Delta14-sterol reductase: TM7SF2.
- 4alpha-Methylfecosterol <=> 24-Methylenelophenol (R07484, EC 5.3.3.5). Catalysed by cholestenol Delta-isomerase: EBP.
- Delta7-Avenasterol => 5-Dehydroavenasterol. Delta7-Avenasterol + 2 Ferrocytochrome b5 + Oxygen + 2 H+ <=> 5-Dehydroavenasterol + 2 Ferricytochrome b5 + 2 H2O (R07486, EC 1.14.19.20). Catalysed by Delta7-sterol 5-desaturase: SC5D.
- 5-Dehydroavenasterol <=> Isofucosterol (R07487, EC 1.3.1.21). Catalysed by 7-dehydrocholesterol reductase: DHCR7.
- Isofucosterol => beta-Sitosterol. Isofucosterol + NADPH + H+ <=> beta-Sitosterol + NADP+ (R07488, EC 1.3.1.-). Catalysed by Delta24-sterol reductase: DHCR24.
- Episterol => 5-Dehydroepisterol. Episterol + 2 Ferrocytochrome b5 + Oxygen + 2 H+ <=> 5-Dehydroepisterol + 2 Ferricytochrome b5 + 2 H2O (R07491, EC 1.14.19.20). Catalysed by Delta7-sterol 5-desaturase: SC5D.
- 5-Dehydroepisterol <=> 24-Methylenecholesterol (R07492, EC 1.3.1.21). Catalysed by 7-dehydrocholesterol reductase: DHCR7.
- 24-Methylenecholesterol => Campesterol. 24-Methylenecholesterol + NADPH + H+ <=> Campesterol + NADP+ (R07493, EC 1.3.1.-). Catalysed by Delta24-sterol reductase: DHCR24.
- Episterol => 5,7,24(28)-Ergostatrienol. Episterol + 2 Ferrocytochrome b5 + Oxygen + 2 H+ <=> 5,7,24(28)-Ergostatrienol + 2 Ferricytochrome b5 + 2 H2O (R07505). Catalysed by Delta7-sterol 5-desaturase: SC5D.
- 24-Methylenecholesterol => 24-epi-Campesterol. 24-Methylenecholesterol + NADPH + H+ <=> 24-epi-Campesterol + NADP+ (R11096, EC 1.3.1.-). Catalysed by Delta24-sterol reductase: DHCR24.
- Lanosterol <=> 24,25-Dihydrolanosterol. Lanosterol + NADPH + H+ <=> 24,25-Dihydrolanosterol + NADP+ (R03689, EC 1.3.1.72). Catalysed by Delta24-sterol reductase: DHCR24.
- Lanosterol => 4,4-Dimethyl-5alpha-cholesta-8,14,24-trien-3beta-ol. Lanosterol + 6 Reduced ferredoxin + 6 H+ + 3 Oxygen <=> 4,4-Dimethyl-5alpha-cholesta-8,14,24-trien-3beta-ol + Formate + 6 Oxidized ferredoxin + 4 H2O (R12323, EC 1.14.15.36). Catalysed by sterol 14alpha-demethylase: 103590031.
- 14-Demethyllanosterol <=> 4,4-Dimethyl-5alpha-cholesta-8-en-3beta-ol. 14-Demethyllanosterol + NADPH + H+ <=> 4,4-Dimethyl-5alpha-cholesta-8-en-3beta-ol + NADP+ (R07499, EC 1.3.1.72). Catalysed by Delta24-sterol reductase: DHCR24.
- Zymosterol <=> 5alpha-Cholesta-7,24-dien-3beta-ol (R04804, EC 5.3.3.5). Catalysed by cholestenol Delta-isomerase: EBP.
- 7-Dehydrodesmosterol <=> 7-Dehydrocholesterol. 7-Dehydrodesmosterol + NADPH + H+ <=> 7-Dehydrocholesterol + NADP+ (R07507, EC 1.3.1.72). Catalysed by Delta24-sterol reductase: DHCR24.
- Lathosterol <=> 5alpha-Cholesta-7,24-dien-3beta-ol. Lathosterol + NADP+ <=> 5alpha-Cholesta-7,24-dien-3beta-ol + NADPH + H+ (R05703, EC 1.3.1.72). Catalysed by Delta24-sterol reductase: DHCR24.
- Cholesterol <=> Desmosterol. Cholesterol + NADP+ <=> Desmosterol + H+ + NADPH (R01457, EC 1.3.1.72). Catalysed by Delta24-sterol reductase: DHCR24.
- Cholesterol <=> Cholesterol ester. Acyl-CoA + Cholesterol <=> CoA + Cholesterol ester (R01461, EC 2.3.1.26). Catalysed by sterol O-acyltransferase: SOAT2 (103592220), SOAT1 (103607560).
- Cholesterol ester => Cholesterol. Cholesterol ester + H2O <=> Cholesterol + Fatty acid (R01462, EC 3.1.1.13). Catalysed by lysosomal acid lipase/cholesteryl ester hydrolase: LIPA (103606445); bile salt-stimulated lipase: CEL (103582155), 103583543.
- Calcidiol => Secalciferol. Calcidiol + 2 Reduced adrenal ferredoxin + 2 H+ + Oxygen <=> Secalciferol + 2 Oxidized adrenal ferredoxin + H2O (R09516, EC 1.14.15.16). Catalysed by vitamin D3 24-hydroxylase: 103588022.
- Calcitriol => Calcitetrol. Calcitriol + 2 Reduced adrenal ferredoxin + 2 H+ + Oxygen <=> Calcitetrol + 2 Oxidized adrenal ferredoxin + H2O (R09515, EC 1.14.15.16). Catalysed by vitamin D3 24-hydroxylase: 103588022.

Modules complete in this genome:
- Cholecalciferol biosynthesis (M00103)
- Cholesterol biosynthesis, FPP => cholesterol (M00101)
